# Gorai.001G205800 targets

Organism: Gossypium raimondii
Source: PlantRegMap
Method: promoter scan with the factor's binding motif, no further support

Genes with the motif in their promoter (1714):
Gorai.001G003600, Gorai.001G005000, Gorai.001G008400, Gorai.001G009300, Gorai.001G009500, Gorai.001G009800, Gorai.001G010300, Gorai.001G011900, Gorai.001G013000, Gorai.001G014900, Gorai.001G017400, Gorai.001G019200, Gorai.001G020000, Gorai.001G020300, Gorai.001G020800, Gorai.001G025000, Gorai.001G026600, Gorai.001G027600, Gorai.001G027700, Gorai.001G028400, Gorai.001G029800, Gorai.001G033000, Gorai.001G033700, Gorai.001G034700, Gorai.001G038700,
Gorai.001G041800, Gorai.001G045200, Gorai.001G045700, Gorai.001G050800, Gorai.001G052700, Gorai.001G053400, Gorai.001G054500, Gorai.001G056500, Gorai.001G059600, Gorai.001G062000, Gorai.001G064600, Gorai.001G071300, Gorai.001G071800, Gorai.001G072200, Gorai.001G074300, Gorai.001G074900, Gorai.001G080400, Gorai.001G082500, Gorai.001G082600, Gorai.001G088900, Gorai.001G091100, Gorai.001G092000, Gorai.001G093100, Gorai.001G093800, Gorai.001G096800,
Gorai.001G102000, Gorai.001G103400, Gorai.001G103900, Gorai.001G108600, Gorai.001G109300, Gorai.001G110400, Gorai.001G111400, Gorai.001G112200, Gorai.001G112500, Gorai.001G114700, Gorai.001G115600, Gorai.001G116300, Gorai.001G121000, Gorai.001G125800, Gorai.001G127100, Gorai.001G129700, Gorai.001G133600, Gorai.001G134600, Gorai.001G136900, Gorai.001G138100, Gorai.001G140100, Gorai.001G143200, Gorai.001G147000, Gorai.001G149800, Gorai.001G151000,
Gorai.001G152600, Gorai.001G156600, Gorai.001G158400, Gorai.001G158500, Gorai.001G173300, Gorai.001G175100, Gorai.001G176500, Gorai.001G177500, Gorai.001G177700, Gorai.001G179400, Gorai.001G179500, Gorai.001G180400, Gorai.001G180900, Gorai.001G181400, Gorai.001G183000, Gorai.001G184600, Gorai.001G187000, Gorai.001G187900, Gorai.001G188100, Gorai.001G191000, Gorai.001G191200, Gorai.001G193700, Gorai.001G198100, Gorai.001G198900, Gorai.001G201800,
Gorai.001G203900, Gorai.001G204500, Gorai.001G205200, Gorai.001G206300, Gorai.001G207100, Gorai.001G209000, Gorai.001G211000, Gorai.001G216900, Gorai.001G219900, Gorai.001G220600, Gorai.001G221100, Gorai.001G230900, Gorai.001G231200, Gorai.001G235800, Gorai.001G236600, Gorai.001G238500, Gorai.001G238600, Gorai.001G239100, Gorai.001G242100, Gorai.001G242800, Gorai.001G243900, Gorai.001G244400, Gorai.001G249200, Gorai.001G249600, Gorai.001G249700,
Gorai.001G252100, Gorai.001G255300, Gorai.001G256000, Gorai.001G259400, Gorai.001G260200, Gorai.001G262300, Gorai.001G262500, Gorai.001G264200, Gorai.001G265300, Gorai.001G267500, Gorai.001G269100, Gorai.001G269200, Gorai.001G271600, Gorai.001G271800, Gorai.002G003000, Gorai.002G005000, Gorai.002G010000, Gorai.002G011800, Gorai.002G015500, Gorai.002G017600, Gorai.002G022400, Gorai.002G023000, Gorai.002G024700, Gorai.002G025500, Gorai.002G026800,
Gorai.002G027000, Gorai.002G029000, Gorai.002G030200, Gorai.002G039500, Gorai.002G043200, Gorai.002G046000, Gorai.002G054300, Gorai.002G054400, Gorai.002G063500, Gorai.002G065500, Gorai.002G067100, Gorai.002G067900, Gorai.002G070200, Gorai.002G073800, Gorai.002G074400, Gorai.002G075800, Gorai.002G076100, Gorai.002G076600, Gorai.002G078800, Gorai.002G080100, Gorai.002G080700, Gorai.002G081000, Gorai.002G082200, Gorai.002G082500, Gorai.002G083100,
Gorai.002G085500, Gorai.002G087400, Gorai.002G088300, Gorai.002G089200, Gorai.002G089300, Gorai.002G092300, Gorai.002G094300, Gorai.002G096500, Gorai.002G099100, Gorai.002G100500, Gorai.002G103100, Gorai.002G105900, Gorai.002G111400, Gorai.002G111600, Gorai.002G114300, Gorai.002G118200, Gorai.002G119100, Gorai.002G119500, Gorai.002G124400, Gorai.002G127900, Gorai.002G129700, Gorai.002G132100, Gorai.002G132400, Gorai.002G132500, Gorai.002G137000,
Gorai.002G138000, Gorai.002G139200, Gorai.002G142000, Gorai.002G143500, Gorai.002G144900, Gorai.002G147800, Gorai.002G148000, Gorai.002G157200, Gorai.002G160400, Gorai.002G161200, Gorai.002G164000, Gorai.002G164100, Gorai.002G164300, Gorai.002G166300, Gorai.002G168700, Gorai.002G173200, Gorai.002G174100, Gorai.002G175700, Gorai.002G176000, Gorai.002G176100, Gorai.002G178200, Gorai.002G179000, Gorai.002G181900, Gorai.002G182000, Gorai.002G183300,
Gorai.002G183700, Gorai.002G191800, Gorai.002G192100, Gorai.002G195300, Gorai.002G195800, Gorai.002G202100, Gorai.002G202400, Gorai.002G207300, Gorai.002G211400, Gorai.002G216900, Gorai.002G218000, Gorai.002G220300, Gorai.002G222200, Gorai.002G222600, Gorai.002G223900, Gorai.002G226000, Gorai.002G228000, Gorai.002G228500, Gorai.002G236100, Gorai.002G239400, Gorai.002G239700, Gorai.002G241100, Gorai.002G241700, Gorai.002G243400, Gorai.002G245300,
Gorai.002G247200, Gorai.002G248800, Gorai.002G249100, Gorai.002G253800, Gorai.002G254300, Gorai.002G254700, Gorai.002G254800, Gorai.002G256300, Gorai.002G259000, Gorai.002G268400, Gorai.003G001600, Gorai.003G005200, Gorai.003G015000, Gorai.003G015100, Gorai.003G015400, Gorai.003G015800, Gorai.003G019100, Gorai.003G025500, Gorai.003G026200, Gorai.003G027800, Gorai.003G028700, Gorai.003G030500, Gorai.003G032100, Gorai.003G033000, Gorai.003G033100,
Gorai.003G037900, Gorai.003G038300, Gorai.003G042200, Gorai.003G042300, Gorai.003G044700, Gorai.003G047300, Gorai.003G056800, Gorai.003G060900, Gorai.003G061200, Gorai.003G064400, Gorai.003G065700, Gorai.003G071800, Gorai.003G073100, Gorai.003G073400, Gorai.003G074600, Gorai.003G075800, Gorai.003G078800, Gorai.003G082600, Gorai.003G085200, Gorai.003G086300, Gorai.003G087500, Gorai.003G088600, Gorai.003G091300, Gorai.003G093100, Gorai.003G095400,
Gorai.003G097600, Gorai.003G098300, Gorai.003G100800, Gorai.003G109200, Gorai.003G109600, Gorai.003G110800, Gorai.003G117600, Gorai.003G120400, Gorai.003G128100, Gorai.003G128400, Gorai.003G128500, Gorai.003G130900, Gorai.003G135100, Gorai.003G138700, Gorai.003G142700, Gorai.003G143800, Gorai.003G147900, Gorai.003G151100, Gorai.003G155600, Gorai.003G161600, Gorai.003G162100, Gorai.003G162400, Gorai.003G163900, Gorai.003G170600, Gorai.003G176600,
Gorai.003G177400, Gorai.003G178800, Gorai.003G181800, Gorai.003G182600, Gorai.004G003900, Gorai.004G004600, Gorai.004G007900, Gorai.004G010100, Gorai.004G015300, Gorai.004G018000, Gorai.004G018100, Gorai.004G020100, Gorai.004G020600, Gorai.004G021100, Gorai.004G025300, Gorai.004G030000, Gorai.004G030400, Gorai.004G030800, Gorai.004G030900, Gorai.004G031000, Gorai.004G031300, Gorai.004G032400, Gorai.004G032600, Gorai.004G032700, Gorai.004G033000,
Gorai.004G037100, Gorai.004G041500, Gorai.004G043000, Gorai.004G046100, Gorai.004G052100, Gorai.004G058800, Gorai.004G059600, Gorai.004G059800, Gorai.004G060000, Gorai.004G060600, Gorai.004G061300, Gorai.004G070800, Gorai.004G075500, Gorai.004G076500, Gorai.004G079200, Gorai.004G083800, Gorai.004G084300, Gorai.004G084600, Gorai.004G086900, Gorai.004G092800, Gorai.004G094800, Gorai.004G097700, Gorai.004G098000, Gorai.004G101000, Gorai.004G101800,
Gorai.004G105500, Gorai.004G107600, Gorai.004G109500, Gorai.004G110800, Gorai.004G112000, Gorai.004G113100, Gorai.004G114100, Gorai.004G115800, Gorai.004G118600, Gorai.004G121100, Gorai.004G124500, Gorai.004G126400, Gorai.004G128700, Gorai.004G131400, Gorai.004G131800, Gorai.004G132700, Gorai.004G132800, Gorai.004G143600, Gorai.004G151700, Gorai.004G153100, Gorai.004G153900, Gorai.004G154400, Gorai.004G160100, Gorai.004G160500, Gorai.004G160600,
Gorai.004G163100, Gorai.004G163400, Gorai.004G163700, Gorai.004G164900, Gorai.004G166100, Gorai.004G167400, Gorai.004G179500, Gorai.004G181300, Gorai.004G183400, Gorai.004G186400, Gorai.004G190900, Gorai.004G194500, Gorai.004G197800, Gorai.004G199700, Gorai.004G202800, Gorai.004G203900, Gorai.004G206000, Gorai.004G207600, Gorai.004G208800, Gorai.004G209200, Gorai.004G209300, Gorai.004G210600, Gorai.004G210700, Gorai.004G218200, Gorai.004G219000,
Gorai.004G219100, Gorai.004G220200, Gorai.004G226200, Gorai.004G226900, Gorai.004G228400, Gorai.004G234300, Gorai.004G235500, Gorai.004G237600, Gorai.004G241500, Gorai.004G245000, Gorai.004G245400, Gorai.004G246800, Gorai.004G250100, Gorai.004G252000, Gorai.004G253200, Gorai.004G253900, Gorai.004G263700, Gorai.004G263800, Gorai.004G265200, Gorai.004G266000, Gorai.004G269200, Gorai.004G271600, Gorai.004G272500, Gorai.004G273200, Gorai.004G273300,
Gorai.004G276500, Gorai.004G280300, Gorai.004G283200, Gorai.004G285200, Gorai.004G286800, Gorai.004G293700, Gorai.005G001500, Gorai.005G004000, Gorai.005G005400, Gorai.005G006300, Gorai.005G009100, Gorai.005G012900, Gorai.005G016700, Gorai.005G033900, Gorai.005G037400, Gorai.005G040400, Gorai.005G048800, Gorai.005G049300, Gorai.005G054000, Gorai.005G055700, Gorai.005G056400, Gorai.005G059600, Gorai.005G060800, Gorai.005G065600, Gorai.005G065700,
Gorai.005G065800, Gorai.005G073700, Gorai.005G077700, Gorai.005G079200, Gorai.005G079400, Gorai.005G081700, Gorai.005G082300, Gorai.005G082800, Gorai.005G084700, Gorai.005G085400, Gorai.005G086300, Gorai.005G087000, Gorai.005G088800, Gorai.005G089400, Gorai.005G091700, Gorai.005G093100, Gorai.005G093700, Gorai.005G094000, Gorai.005G099800, Gorai.005G101000, Gorai.005G101400, Gorai.005G102400, Gorai.005G104600, Gorai.005G105900, Gorai.005G106000,
Gorai.005G108000, Gorai.005G109900, Gorai.005G111800, Gorai.005G112100, Gorai.005G113500, Gorai.005G114100, Gorai.005G115800, Gorai.005G117800, Gorai.005G121700, Gorai.005G124900, Gorai.005G125000, Gorai.005G126700, Gorai.005G127300, Gorai.005G127600, Gorai.005G128200, Gorai.005G129700, Gorai.005G130200, Gorai.005G132500, Gorai.005G132600, Gorai.005G136800, Gorai.005G138800, Gorai.005G141200, Gorai.005G141800, Gorai.005G142300, Gorai.005G144800,
Gorai.005G147500, Gorai.005G148100, Gorai.005G152400, Gorai.005G157200, Gorai.005G165100, Gorai.005G167400, Gorai.005G168500, Gorai.005G169000, Gorai.005G169800, Gorai.005G175700, Gorai.005G175900, Gorai.005G176600, Gorai.005G177200, Gorai.005G178700, Gorai.005G182600, Gorai.005G183300, Gorai.005G185200, Gorai.005G185500, Gorai.005G187300, Gorai.005G190400, Gorai.005G191700, Gorai.005G193000, Gorai.005G196200, Gorai.005G196900, Gorai.005G199400,
Gorai.005G202600, Gorai.005G204100, Gorai.005G207500, Gorai.005G207800, Gorai.005G208300, Gorai.005G209100, Gorai.005G211200, Gorai.005G211500, Gorai.005G217300, Gorai.005G218100, Gorai.005G219000, Gorai.005G229500, Gorai.005G230300, Gorai.005G230500, Gorai.005G231000, Gorai.005G237500, Gorai.005G237700, Gorai.005G242000, Gorai.005G243000, Gorai.005G244800, Gorai.005G246500, Gorai.005G247000, Gorai.005G248300, Gorai.005G253600, Gorai.005G255500,
Gorai.005G255600, Gorai.005G258300, Gorai.005G259500, Gorai.005G262500, Gorai.005G262600, Gorai.005G263700, Gorai.005G265200, Gorai.005G267200, Gorai.005G268800, Gorai.006G000200, Gorai.006G000900, Gorai.006G008100, Gorai.006G009800, Gorai.006G010000, Gorai.006G012100, Gorai.006G020500, Gorai.006G021400, Gorai.006G023800, Gorai.006G024900, Gorai.006G031200, Gorai.006G031300, Gorai.006G032600, Gorai.006G033800, Gorai.006G034800, Gorai.006G035700,
Gorai.006G035800, Gorai.006G037200, Gorai.006G043600, Gorai.006G047900, Gorai.006G049000, Gorai.006G049400, Gorai.006G050800, Gorai.006G053000, Gorai.006G055000, Gorai.006G057100, Gorai.006G060400, Gorai.006G065500, Gorai.006G066700, Gorai.006G066800, Gorai.006G068100, Gorai.006G070500, Gorai.006G071200, Gorai.006G072300, Gorai.006G075500, Gorai.006G080000, Gorai.006G080700, Gorai.006G085400, Gorai.006G087400, Gorai.006G094000, Gorai.006G094900,
Gorai.006G099100, Gorai.006G101400, Gorai.006G101500, Gorai.006G103800, Gorai.006G104400, Gorai.006G104500, Gorai.006G104600, Gorai.006G107300, Gorai.006G113400, Gorai.006G113700, Gorai.006G114000, Gorai.006G116900, Gorai.006G117600, Gorai.006G117700, Gorai.006G122000, Gorai.006G129000, Gorai.006G130400, Gorai.006G130700, Gorai.006G134200, Gorai.006G136300, Gorai.006G140600, Gorai.006G144000, Gorai.006G149900, Gorai.006G150300, Gorai.006G150400,
Gorai.006G152800, Gorai.006G154800, Gorai.006G154900, Gorai.006G157100, Gorai.006G157200, Gorai.006G157500, Gorai.006G157900, Gorai.006G162300, Gorai.006G162700, Gorai.006G164900, Gorai.006G170200, Gorai.006G171200, Gorai.006G171600, Gorai.006G174000, Gorai.006G174700, Gorai.006G175400, Gorai.006G176200, Gorai.006G177800, Gorai.006G179800, Gorai.006G181700, Gorai.006G181800, Gorai.006G181900, Gorai.006G183700, Gorai.006G187100, Gorai.006G196200,
Gorai.006G198500, Gorai.006G200400, Gorai.006G201200, Gorai.006G201600, Gorai.006G202700, Gorai.006G204900, Gorai.006G207400, Gorai.006G209700, Gorai.006G210300, Gorai.006G222500, Gorai.006G226300, Gorai.006G228900, Gorai.006G232600, Gorai.006G233600, Gorai.006G235900, Gorai.006G241000, Gorai.006G241100, Gorai.006G242600, Gorai.006G244800, Gorai.006G249400, Gorai.006G253100, Gorai.006G253700, Gorai.006G254500, Gorai.006G255900, Gorai.006G259500,
Gorai.006G264000, Gorai.006G264200, Gorai.006G267800, Gorai.006G272700, Gorai.006G273500, Gorai.007G002700, Gorai.007G005400, Gorai.007G006300, Gorai.007G007100, Gorai.007G007200, Gorai.007G007800, Gorai.007G007900, Gorai.007G010600, Gorai.007G012000, Gorai.007G014200, Gorai.007G014900, Gorai.007G015400, Gorai.007G017100, Gorai.007G017600, Gorai.007G018400, Gorai.007G019100, Gorai.007G019600, Gorai.007G020600, Gorai.007G021400, Gorai.007G021600,
Gorai.007G026700, Gorai.007G033900, Gorai.007G038600, Gorai.007G039800, Gorai.007G042200, Gorai.007G044200, Gorai.007G046900, Gorai.007G047300, Gorai.007G048500, Gorai.007G049000, Gorai.007G049500, Gorai.007G050800, Gorai.007G051600, Gorai.007G054200, Gorai.007G056900, Gorai.007G057100, Gorai.007G065400, Gorai.007G068200, Gorai.007G069200, Gorai.007G072300, Gorai.007G073300, Gorai.007G077200, Gorai.007G078000, Gorai.007G081400, Gorai.007G088200,
Gorai.007G092000, Gorai.007G092300, Gorai.007G097400, Gorai.007G097900, Gorai.007G099500, Gorai.007G100500, Gorai.007G100900, Gorai.007G101400, Gorai.007G106400, Gorai.007G108600, Gorai.007G109000, Gorai.007G109400, Gorai.007G112400, Gorai.007G113000, Gorai.007G113800, Gorai.007G113900, Gorai.007G117200, Gorai.007G117700, Gorai.007G118000, Gorai.007G120300, Gorai.007G123500, Gorai.007G123600, Gorai.007G124000, Gorai.007G127800, Gorai.007G128200,
Gorai.007G131000, Gorai.007G133500, Gorai.007G138000, Gorai.007G140000, Gorai.007G145800, Gorai.007G148500, Gorai.007G149700, Gorai.007G150100, Gorai.007G152500, Gorai.007G152600, Gorai.007G154800, Gorai.007G156000, Gorai.007G156200, Gorai.007G156700, Gorai.007G157300, Gorai.007G158200, Gorai.007G160300, Gorai.007G163000, Gorai.007G164700, Gorai.007G166100, Gorai.007G169100, Gorai.007G169600, Gorai.007G171300, Gorai.007G173300, Gorai.007G177000,
Gorai.007G179100, Gorai.007G179700, Gorai.007G181300, Gorai.007G182000, Gorai.007G188800, Gorai.007G189300, Gorai.007G190200, Gorai.007G192000, Gorai.007G196000, Gorai.007G196500, Gorai.007G200900, Gorai.007G203400, Gorai.007G204400, Gorai.007G205500, Gorai.007G205700, Gorai.007G210300, Gorai.007G210700, Gorai.007G211800, Gorai.007G215500, Gorai.007G217700, Gorai.007G219500, Gorai.007G225800, Gorai.007G233400, Gorai.007G233500, Gorai.007G234400,
Gorai.007G237500, Gorai.007G239400, Gorai.007G240600, Gorai.007G244500, Gorai.007G246200, Gorai.007G247500, Gorai.007G254100, Gorai.007G255700, Gorai.007G256300, Gorai.007G256800, Gorai.007G258400, Gorai.007G258700, Gorai.007G259700, Gorai.007G261500, Gorai.007G263800, Gorai.007G265600, Gorai.007G268400, Gorai.007G275600, Gorai.007G279300, Gorai.007G284700, Gorai.007G286300, Gorai.007G289600, Gorai.007G292400, Gorai.007G293200, Gorai.007G294000,
Gorai.007G294400, Gorai.007G296900, Gorai.007G297200, Gorai.007G299700, Gorai.007G300900, Gorai.007G302200, Gorai.007G302300, Gorai.007G303000, Gorai.007G305800, Gorai.007G306800, Gorai.007G307600, Gorai.007G308600, Gorai.007G311600, Gorai.007G315400, Gorai.007G315500, Gorai.007G315700, Gorai.007G316500, Gorai.007G316800, Gorai.007G321600, Gorai.007G321900, Gorai.007G325300, Gorai.007G329700, Gorai.007G331500, Gorai.007G333600, Gorai.007G334900,
Gorai.007G335200, Gorai.007G336600, Gorai.007G336800, Gorai.007G337300, Gorai.007G337900, Gorai.007G338500, Gorai.007G340000, Gorai.007G341000, Gorai.007G344500, Gorai.007G348300, Gorai.007G356900, Gorai.007G364000, Gorai.007G366300, Gorai.007G367800, Gorai.007G368500, Gorai.007G372100, Gorai.007G374800, Gorai.007G375200, Gorai.007G375600, Gorai.007G379400, Gorai.008G000400, Gorai.008G000700, Gorai.008G000900, Gorai.008G002000, Gorai.008G003300,
Gorai.008G003900, Gorai.008G006100, Gorai.008G006800, Gorai.008G012800, Gorai.008G015300, Gorai.008G016100, Gorai.008G018200, Gorai.008G018300, Gorai.008G018400, Gorai.008G019300, Gorai.008G021500, Gorai.008G024800, Gorai.008G026800, Gorai.008G027000, Gorai.008G028300, Gorai.008G028500, Gorai.008G031000, Gorai.008G034800, Gorai.008G036200, Gorai.008G037600, Gorai.008G040800, Gorai.008G042200, Gorai.008G043900, Gorai.008G046900, Gorai.008G050700,
Gorai.008G052600, Gorai.008G053700, Gorai.008G055000, Gorai.008G055200, Gorai.008G057600, Gorai.008G058300, Gorai.008G060400, Gorai.008G067400, Gorai.008G067900, Gorai.008G068900, Gorai.008G070200, Gorai.008G074300, Gorai.008G076000, Gorai.008G077600, Gorai.008G080600, Gorai.008G083800, Gorai.008G086600, Gorai.008G087200, Gorai.008G089700, Gorai.008G090000, Gorai.008G091700, Gorai.008G092300, Gorai.008G095100, Gorai.008G099400, Gorai.008G099600,
Gorai.008G101500, Gorai.008G108100, Gorai.008G108300, Gorai.008G108800, Gorai.008G109300, Gorai.008G109400, Gorai.008G111400, Gorai.008G114900, Gorai.008G120600, Gorai.008G127100, Gorai.008G127700, Gorai.008G129500, Gorai.008G131800, Gorai.008G133200, Gorai.008G133300, Gorai.008G134300, Gorai.008G136200, Gorai.008G137100, Gorai.008G137900, Gorai.008G138500, Gorai.008G139400, Gorai.008G140900, Gorai.008G141100, Gorai.008G141200, Gorai.008G142100,
Gorai.008G147900, Gorai.008G149400, Gorai.008G149500, Gorai.008G151200, Gorai.008G154100, Gorai.008G157600, Gorai.008G160400, Gorai.008G165400, Gorai.008G167300, Gorai.008G167400, Gorai.008G172300, Gorai.008G176700, Gorai.008G177000, Gorai.008G178700, Gorai.008G179800, Gorai.008G184600, Gorai.008G192400, Gorai.008G197400, Gorai.008G198100, Gorai.008G201000, Gorai.008G203100, Gorai.008G204300, Gorai.008G205900, Gorai.008G211200, Gorai.008G211500,
Gorai.008G214800, Gorai.008G215000, Gorai.008G215300, Gorai.008G216000, Gorai.008G216700, Gorai.008G218600, Gorai.008G221900, Gorai.008G222100, Gorai.008G222400, Gorai.008G228600, Gorai.008G229200, Gorai.008G229700, Gorai.008G230000, Gorai.008G231600, Gorai.008G234900, Gorai.008G236800, Gorai.008G237300, Gorai.008G242700, Gorai.008G243900, Gorai.008G244400, Gorai.008G248600, Gorai.008G252600, Gorai.008G254400, Gorai.008G258000, Gorai.008G259000,
Gorai.008G260200, Gorai.008G265000, Gorai.008G266000, Gorai.008G267600, Gorai.008G267900, Gorai.008G268300, Gorai.008G268500, Gorai.008G269100, Gorai.008G269900, Gorai.008G270500, Gorai.008G272300, Gorai.008G275600, Gorai.008G277500, Gorai.008G278400, Gorai.008G280000, Gorai.008G280400, Gorai.008G282800, Gorai.008G292100, Gorai.008G293600, Gorai.008G294900, Gorai.008G297500, Gorai.009G006900, Gorai.009G009500, Gorai.009G019500, Gorai.009G019900,
Gorai.009G024700, Gorai.009G025300, Gorai.009G030000, Gorai.009G030200, Gorai.009G032300, Gorai.009G032900, Gorai.009G034800, Gorai.009G037000, Gorai.009G037100, Gorai.009G040300, Gorai.009G042700, Gorai.009G044200, Gorai.009G047400, Gorai.009G053100, Gorai.009G054800, Gorai.009G061200, Gorai.009G061600, Gorai.009G061700, Gorai.009G065400, Gorai.009G067300, Gorai.009G070700, Gorai.009G073100, Gorai.009G083500, Gorai.009G083900, Gorai.009G085000,
Gorai.009G088300, Gorai.009G089300, Gorai.009G089900, Gorai.009G090600, Gorai.009G091200, Gorai.009G092000, Gorai.009G092300, Gorai.009G094700, Gorai.009G096500, Gorai.009G100700, Gorai.009G101400, Gorai.009G101700, Gorai.009G103000, Gorai.009G105000, Gorai.009G108600, Gorai.009G108700, Gorai.009G109800, Gorai.009G118900, Gorai.009G123800, Gorai.009G123900, Gorai.009G124400, Gorai.009G125300, Gorai.009G125800, Gorai.009G128700, Gorai.009G134300,
Gorai.009G134900, Gorai.009G136000, Gorai.009G138600, Gorai.009G146000, Gorai.009G148700, Gorai.009G152800, Gorai.009G153000, Gorai.009G155400, Gorai.009G158700, Gorai.009G159500, Gorai.009G160100, Gorai.009G161100, Gorai.009G169100, Gorai.009G173700, Gorai.009G178700, Gorai.009G179100, Gorai.009G179500, Gorai.009G180300, Gorai.009G181100, Gorai.009G183200, Gorai.009G183600, Gorai.009G184800, Gorai.009G187100, Gorai.009G188000, Gorai.009G188400,
Gorai.009G190800, Gorai.009G191300, Gorai.009G193400, Gorai.009G197300, Gorai.009G198000, Gorai.009G198200, Gorai.009G198300, Gorai.009G199800, Gorai.009G200500, Gorai.009G200600, Gorai.009G209500, Gorai.009G210300, Gorai.009G211100, Gorai.009G212200, Gorai.009G214300, Gorai.009G214600, Gorai.009G214700, Gorai.009G218400, Gorai.009G219200, Gorai.009G219300, Gorai.009G220200, Gorai.009G220300, Gorai.009G221300, Gorai.009G222200, Gorai.009G224300,
Gorai.009G224400, Gorai.009G225300, Gorai.009G228300, Gorai.009G230700, Gorai.009G232200, Gorai.009G234300, Gorai.009G237900, Gorai.009G239700, Gorai.009G242600, Gorai.009G245800, Gorai.009G246000, Gorai.009G246300, Gorai.009G249900, Gorai.009G251500, Gorai.009G252500, Gorai.009G253100, Gorai.009G253600, Gorai.009G262200, Gorai.009G262300, Gorai.009G262900, Gorai.009G265200, Gorai.009G267300, Gorai.009G270300, Gorai.009G273300, Gorai.009G273500,
Gorai.009G275400, Gorai.009G278700, Gorai.009G281500, Gorai.009G282100, Gorai.009G289000, Gorai.009G293700, Gorai.009G293800, Gorai.009G296300, Gorai.009G297700, Gorai.009G300000, Gorai.009G303200, Gorai.009G303500, Gorai.009G305800, Gorai.009G307300, Gorai.009G319700, Gorai.009G320200, Gorai.009G329500, Gorai.009G332200, Gorai.009G332800, Gorai.009G337200, Gorai.009G338600, Gorai.009G340700, Gorai.009G341900, Gorai.009G342900, Gorai.009G348200,
Gorai.009G359700, Gorai.009G366400, Gorai.009G367300, Gorai.009G367900, Gorai.009G368900, Gorai.009G372700, Gorai.009G390300, Gorai.009G391600, Gorai.009G392700, Gorai.009G396200, Gorai.009G396800, Gorai.009G404800, Gorai.009G405500, Gorai.009G406800, Gorai.009G409200, Gorai.009G410700, Gorai.009G410900, Gorai.009G411100, Gorai.009G412800, Gorai.009G416000, Gorai.009G419300, Gorai.009G420700, Gorai.009G421400, Gorai.009G423500, Gorai.009G427200,
Gorai.009G427800, Gorai.009G431200, Gorai.009G435000, Gorai.009G438000, Gorai.009G441100, Gorai.009G441200, Gorai.009G447000, Gorai.009G450900, Gorai.009G451700, Gorai.009G455700, Gorai.010G001600, Gorai.010G003000, Gorai.010G005000, Gorai.010G007500, Gorai.010G009500, Gorai.010G014200, Gorai.010G014300, Gorai.010G017400, Gorai.010G018200, Gorai.010G020000, Gorai.010G023400, Gorai.010G029600, Gorai.010G034700, Gorai.010G035400, Gorai.010G036600,
Gorai.010G037600, Gorai.010G044000, Gorai.010G045700, Gorai.010G046100, Gorai.010G047100, Gorai.010G047300, Gorai.010G048500, Gorai.010G048700, Gorai.010G050300, Gorai.010G051100, Gorai.010G051500, Gorai.010G051600, Gorai.010G051900, Gorai.010G052900, Gorai.010G054900, Gorai.010G058500, Gorai.010G058700, Gorai.010G061000, Gorai.010G063500, Gorai.010G063800, Gorai.010G067900, Gorai.010G070100, Gorai.010G070900, Gorai.010G072900, Gorai.010G076500,
Gorai.010G076700, Gorai.010G077400, Gorai.010G080700, Gorai.010G082100, Gorai.010G083000, Gorai.010G085300, Gorai.010G086300, Gorai.010G086500, Gorai.010G086700, Gorai.010G087000, Gorai.010G087900, Gorai.010G092500, Gorai.010G092900, Gorai.010G093200, Gorai.010G093700, Gorai.010G095200, Gorai.010G095300, Gorai.010G109700, Gorai.010G110000, Gorai.010G112600, Gorai.010G113800, Gorai.010G116500, Gorai.010G119400, Gorai.010G124500, Gorai.010G126100,
Gorai.010G126500, Gorai.010G130800, Gorai.010G131300, Gorai.010G131400, Gorai.010G134400, Gorai.010G140200, Gorai.010G141400, Gorai.010G142300, Gorai.010G143600, Gorai.010G144600, Gorai.010G153200, Gorai.010G153700, Gorai.010G155400, Gorai.010G160100, Gorai.010G162400, Gorai.010G168300, Gorai.010G168900, Gorai.010G172300, Gorai.010G176200, Gorai.010G178200, Gorai.010G181700, Gorai.010G182800, Gorai.010G183000, Gorai.010G187200, Gorai.010G193600,
Gorai.010G193700, Gorai.010G194100, Gorai.010G195300, Gorai.010G195600, Gorai.010G199100, Gorai.010G200800, Gorai.010G202400, Gorai.010G202600, Gorai.010G202900, Gorai.010G203600, Gorai.010G205500, Gorai.010G207600, Gorai.010G212100, Gorai.010G213600, Gorai.010G214800, Gorai.010G218800, Gorai.010G219000, Gorai.010G222500, Gorai.010G225000, Gorai.010G226700, Gorai.010G227500, Gorai.010G231900, Gorai.010G233500, Gorai.010G237500, Gorai.010G239300,
Gorai.010G240000, Gorai.010G241000, Gorai.010G243500, Gorai.010G244300, Gorai.010G253900, Gorai.011G002700, Gorai.011G008200, Gorai.011G010000, Gorai.011G012100, Gorai.011G012900, Gorai.011G015100, Gorai.011G015900, Gorai.011G027500, Gorai.011G028200, Gorai.011G029300, Gorai.011G029400, Gorai.011G029600, Gorai.011G031900, Gorai.011G032400, Gorai.011G036300, Gorai.011G041800, Gorai.011G043200, Gorai.011G045700, Gorai.011G046500, Gorai.011G046700,
Gorai.011G047800, Gorai.011G048100, Gorai.011G050200, Gorai.011G050600, Gorai.011G052500, Gorai.011G056400, Gorai.011G057500, Gorai.011G059100, Gorai.011G059700, Gorai.011G061500, Gorai.011G063500, Gorai.011G063600, Gorai.011G081500, Gorai.011G081700, Gorai.011G082900, Gorai.011G087500, Gorai.011G087700, Gorai.011G089000, Gorai.011G091900, Gorai.011G092000, Gorai.011G092100, Gorai.011G093400, Gorai.011G095600, Gorai.011G096000, Gorai.011G103600,
Gorai.011G109100, Gorai.011G109600, Gorai.011G110000, Gorai.011G110300, Gorai.011G111800, Gorai.011G112000, Gorai.011G112700, Gorai.011G112800, Gorai.011G113200, Gorai.011G113800, Gorai.011G114900, Gorai.011G117900, Gorai.011G118900, Gorai.011G122400, Gorai.011G124200, Gorai.011G124500, Gorai.011G126900, Gorai.011G129000, Gorai.011G129500, Gorai.011G130500, Gorai.011G133600, Gorai.011G133800, Gorai.011G135400, Gorai.011G138000, Gorai.011G139200,
Gorai.011G140800, Gorai.011G145000, Gorai.011G146200, Gorai.011G147600, Gorai.011G147700, Gorai.011G150700, Gorai.011G151600, Gorai.011G153300, Gorai.011G159400, Gorai.011G160600, Gorai.011G161200, Gorai.011G161900, Gorai.011G162300, Gorai.011G164900, Gorai.011G172100, Gorai.011G173000, Gorai.011G174000, Gorai.011G175300, Gorai.011G175500, Gorai.011G176700, Gorai.011G177800, Gorai.011G179000, Gorai.011G182100, Gorai.011G184200, Gorai.011G186600,
Gorai.011G189600, Gorai.011G190400, Gorai.011G190700, Gorai.011G192200, Gorai.011G196300, Gorai.011G200100, Gorai.011G200200, Gorai.011G200300, Gorai.011G208400, Gorai.011G209700, Gorai.011G210600, Gorai.011G212400, Gorai.011G216400, Gorai.011G220400, Gorai.011G220700, Gorai.011G220800, Gorai.011G222500, Gorai.011G222700, Gorai.011G223700, Gorai.011G224200, Gorai.011G226100, Gorai.011G228400, Gorai.011G228700, Gorai.011G233800, Gorai.011G234000,
Gorai.011G235700, Gorai.011G237800, Gorai.011G240200, Gorai.011G243100, Gorai.011G245000, Gorai.011G254300, Gorai.011G256100, Gorai.011G262700, Gorai.011G263400, Gorai.011G264400, Gorai.011G265500, Gorai.011G266100, Gorai.011G268700, Gorai.011G270300, Gorai.011G279900, Gorai.011G290700, Gorai.011G292400, Gorai.012G001000, Gorai.012G002200, Gorai.012G003600, Gorai.012G007800, Gorai.012G009100, Gorai.012G013600, Gorai.012G014400, Gorai.012G014600,
Gorai.012G019100, Gorai.012G021700, Gorai.012G022000, Gorai.012G023400, Gorai.012G026700, Gorai.012G031400, Gorai.012G034500, Gorai.012G035700, Gorai.012G039000, Gorai.012G039400, Gorai.012G041500, Gorai.012G044200, Gorai.012G044900, Gorai.012G049400, Gorai.012G049700, Gorai.012G050200, Gorai.012G053000, Gorai.012G055100, Gorai.012G057600, Gorai.012G057800, Gorai.012G061100, Gorai.012G061500, Gorai.012G061900, Gorai.012G063600, Gorai.012G064200,
Gorai.012G064600, Gorai.012G069900, Gorai.012G071400, Gorai.012G072200, Gorai.012G072600, Gorai.012G077900, Gorai.012G079000, Gorai.012G079100, Gorai.012G082900, Gorai.012G083500, Gorai.012G083800, Gorai.012G089700, Gorai.012G092600, Gorai.012G096600, Gorai.012G097000, Gorai.012G097500, Gorai.012G099800, Gorai.012G113000, Gorai.012G114300, Gorai.012G116100, Gorai.012G118700, Gorai.012G124700, Gorai.012G141200, Gorai.012G141800, Gorai.012G142300,
Gorai.012G142700, Gorai.012G147000, Gorai.012G150200, Gorai.012G150900, Gorai.012G154300, Gorai.012G157200, Gorai.012G157500, Gorai.012G161200, Gorai.012G164000, Gorai.012G168600, Gorai.012G169200, Gorai.012G169500, Gorai.012G171100, Gorai.012G172700, Gorai.012G175300, Gorai.012G181800, Gorai.012G184200, Gorai.013G004400, Gorai.013G005900, Gorai.013G007200, Gorai.013G021300, Gorai.013G022700, Gorai.013G023400, Gorai.013G025400, Gorai.013G025800,
Gorai.013G027800, Gorai.013G029000, Gorai.013G029100, Gorai.013G033200, Gorai.013G034700, Gorai.013G036100, Gorai.013G037500, Gorai.013G037600, Gorai.013G037900, Gorai.013G038500, Gorai.013G040100, Gorai.013G040500, Gorai.013G042500, Gorai.013G043300, Gorai.013G043700, Gorai.013G046500, Gorai.013G048400, Gorai.013G048700, Gorai.013G050200, Gorai.013G053200, Gorai.013G053500, Gorai.013G053800, Gorai.013G056700, Gorai.013G064000, Gorai.013G067100,
Gorai.013G068300, Gorai.013G071300, Gorai.013G071400, Gorai.013G071700, Gorai.013G072200, Gorai.013G072800, Gorai.013G074100, Gorai.013G074200, Gorai.013G080200, Gorai.013G083500, Gorai.013G088200, Gorai.013G089500, Gorai.013G092000, Gorai.013G093600, Gorai.013G097200, Gorai.013G098100, Gorai.013G099200, Gorai.013G099500, Gorai.013G101000, Gorai.013G103300, Gorai.013G107600, Gorai.013G107700, Gorai.013G108500, Gorai.013G113200, Gorai.013G115700,
Gorai.013G116000, Gorai.013G118800, Gorai.013G121100, Gorai.013G121800, Gorai.013G123800, Gorai.013G124000, Gorai.013G124300, Gorai.013G125800, Gorai.013G126100, Gorai.013G127400, Gorai.013G129200, Gorai.013G132700, Gorai.013G133000, Gorai.013G134200, Gorai.013G137400, Gorai.013G142500, Gorai.013G143600, Gorai.013G144600, Gorai.013G146100, Gorai.013G149200, Gorai.013G151900, Gorai.013G155600, Gorai.013G158700, Gorai.013G159600, Gorai.013G160100,
Gorai.013G161300, Gorai.013G164700, Gorai.013G165800, Gorai.013G172200, Gorai.013G174900, Gorai.013G176500, Gorai.013G179600, Gorai.013G179800, Gorai.013G192100, Gorai.013G192200, Gorai.013G199200, Gorai.013G200700, Gorai.013G202400, Gorai.013G205400, Gorai.013G205800, Gorai.013G206400, Gorai.013G206800, Gorai.013G206900, Gorai.013G211100, Gorai.013G216500, Gorai.013G216700, Gorai.013G221200, Gorai.013G222500, Gorai.013G222700, Gorai.013G222900,
Gorai.013G223800, Gorai.013G223900, Gorai.013G225800, Gorai.013G227000, Gorai.013G227700, Gorai.013G228600, Gorai.013G229400, Gorai.013G234200, Gorai.013G234500, Gorai.013G235000, Gorai.013G236300, Gorai.013G242300, Gorai.013G242900, Gorai.013G246400, Gorai.013G249200, Gorai.013G250600, Gorai.013G251400, Gorai.013G252300, Gorai.013G253600, Gorai.013G255600, Gorai.013G258700, Gorai.013G259500, Gorai.013G260300, Gorai.013G260400, Gorai.013G260900,
Gorai.013G261700, Gorai.013G263100, Gorai.013G264500, Gorai.013G264900, Gorai.013G265800, Gorai.013G265900, Gorai.013G267900, Gorai.013G269000, Gorai.013G272000, Gorai.N001500, Gorai.N002200, Gorai.N004100, Gorai.N004700, Gorai.N006500
